L-threonine biosynthesis in Arthrobacter yangruifuii

Class: Amino-acid biosynthesis. Proteins placed by automatic annotation (unreviewed entries).

Sub-pathway: L-threonine from L-aspartate
Step 1 of 5: aspartate kinase (EC 2.7.2.4). Genes: GD627_00030 (A0A5N6MRP0)
  L-aspartate + ATP = 4-phospho-L-aspartate + ADP [RHEA:23776]
Step 3 of 5: homoserine dehydrogenase (EC 1.1.1.3). Genes: GD627_16305 (A0A5N6MDT8)
  L-homoserine + NAD(+) = L-aspartate 4-semialdehyde + NADH + H(+) [RHEA:15757]
  L-homoserine + NADP(+) = L-aspartate 4-semialdehyde + NADPH + H(+) [RHEA:15761]
Step 4 of 5: homoserine kinase (EC 2.7.1.39). Genes: thrB (GD627_16295, A0A5N6ME84)
  L-homoserine + ATP = O-phospho-L-homoserine + ADP + H(+) [RHEA:13985]
Step 5 of 5: threonine synthase (EC 4.2.3.1). Genes: GD627_16300 (A0A5N6MEF0)
  O-phospho-L-homoserine + H2O = L-threonine + phosphate [RHEA:10840]
